EMBL GEMs Xenorhabdus nematophila AN6 1: Cysteine Metabolism
Organism: Xenorhabdus nematophila AN6 1
13 reactions and 28 genes.
The model file names no subsystems; reactions are grouped by the subsystem or pathway that their identifiers have in BiGG, VMH, KEGG or MetaCyc, so a group may be only a fragment of its pathway.

1. Alanyl aminopeptidase (cys-gly) (AMPTASECG), EC 3.4.13.18
   Cys-Gly + H2O -> L-Cysteine + Glycine  (cytosol)
   Genes: WP_010847163.1 or WP_010847686.1 or WP_013183745.1 or WP_013183935.1 or WP_013184957.1

2. Cysteine Desulfhydrase (CYSDS), EC 4.4.1.8
   L-Cysteine + H2O -> Hydrogen sulfide + Ammonium + Pyruvate  (cytosol)
   Genes: WP_010845167.1 or WP_013184739.1 or WP_013185285.1

3. Cysteine synthase (CYSS), EC 2.5.1.65
   O-Acetyl-L-serine + Hydrogen sulfide -> Acetate + L-Cysteine + H+  (cytosol)
   Genes: WP_010845052.1 or WP_010845535.1 or WP_010847047.1 or WP_013184900.1

4. Cysteine desulfurase (CYSDSF)
   L-Cysteine -> L-Alanine + Sulfur  (cytosol)
   Genes: WP_010847163.1

5. D-cysteine desulfhydrase (CYSDDS), EC 4.4.1.15
   D-Cysteine + H2O -> Hydrogen sulfide + Ammonium + Pyruvate  (cytosol)
   Genes: WP_010845167.1 or WP_010848063.1

6. Sulfate adenyltransferase (SADT2), EC 2.7.7.4
   ATP + GTP + H2O + Sulfate -> Adenosine 5'-phosphosulfate + GDP + Phosphate + Diphosphate  (cytosol)
   Genes: WP_013183218.1 or (WP_010845614.1 and WP_010845615.1)

7. Adenylyl-sulfate kinase (ADSK), EC 2.7.1.25
   Adenosine 5'-phosphosulfate + ATP -> ADP + H+ + 3'-Phosphoadenylyl sulfate  (cytosol)
   Genes: WP_010845613.1 or WP_013185122.1

8. Phosphoadenylyl-sulfate reductase (thioredoxin) (PAPSR), EC 1.8.4.8
   3'-Phosphoadenylyl sulfate + Reduced thioredoxin -> 2 H+ + Adenosine 3',5'-bisphosphate + Sulfite + Oxidized thioredoxin  (cytosol)
   Genes: WP_010845617.1 or WP_038218910.1 or (WP_010845617.1 and WP_038218910.1)

9. 3',5'-bisphosphate nucleotidase (BPNT), EC 3.1.3.7
   H2O + Adenosine 3',5'-bisphosphate -> AMP + Phosphate  (cytosol)
   Genes: WP_010845236.1 or WP_013185099.1

10. Sulfite reductase  NADPH2 (SULR), EC 1.8.1.2
   5 H+ + 3 Nicotinamide adenine dinucleotide phosphate - reduced + Sulfite -> 3 H2O + Hydrogen sulfide + 3 Nicotinamide adenine dinucleotide phosphate  (cytosol)
   Genes: WP_010845619.1 and WP_013185336.1

11. Phosphoadenylyl-sulfate reductase (glutaredoxin) (PAPSR2), EC 1.8.4.8
   Glutaredoxin (reduced) + 3'-Phosphoadenylyl sulfate -> Glutaredoxin (oxidized) + 2 H+ + Adenosine 3',5'-bisphosphate + Sulfite  (cytosol)
   Genes: WP_010845617.1 or WP_010846878.1 or WP_010847296.1 or (WP_010845617.1 and WP_010846878.1) or (WP_010845617.1 and WP_010847296.1)

12. Serine O-acetyltransferase (SERAT), EC 2.3.1.30
   Acetyl-CoA + L-Serine <-> O-Acetyl-L-serine + Coenzyme A  (cytosol)
   Genes: WP_013183111.1

13. O-acetyl-L-serine sulfhydrylase (SLCYSS), EC 2.5.1.47
   O-Acetyl-L-serine + Thiosulfate -> Acetate + S-Sulfo-L-cysteine  (cytosol)
   Genes: WP_010847047.1 or WP_013183980.1

Genes: WP_010845613.1, WP_013185122.1, WP_010847163.1, WP_010847686.1, WP_013183745.1, WP_013183935.1, WP_013184957.1, WP_010845236.1, WP_013185099.1, WP_010845167.1, WP_010848063.1, WP_013184739.1, WP_013185285.1, WP_010845052.1, WP_010845535.1, WP_010847047.1, WP_013184900.1, WP_010845617.1, WP_038218910.1, WP_010846878.1, WP_010847296.1, WP_013183218.1, WP_010845614.1, WP_010845615.1, WP_013183111.1, WP_013183980.1, WP_010845619.1, WP_013185336.1